A KEGG organism pathway
Organism: Fluviicola taffensis (Prokaryotes > Bacteria > Bacteroidota > Fluviicola)
Genes are placed on KEGG's reference pathway by orthology. The organism may not use every step.

Reaction sequence 1 (genes listed for only part of it):
1) Phosphoenolpyruvate => (2R)-O-Phospho-3-sulfolactate. (2R)-O-Phospho-3-sulfolactate <=> Sulfite + Phosphoenolpyruvate (R07476, EC 4.4.1.19). Catalysed by phosphosulfolactate synthase: Fluta_3660.
2) (2R)-O-Phospho-3-sulfolactate => (2R)-3-Sulfolactate. (2R)-O-Phospho-3-sulfolactate + H2O <=> (2R)-3-Sulfolactate + Orthophosphate (R05789, EC 3.1.3.71). Catalysed by 2-phosphosulfolactate phosphatase: Fluta_2607.
3) (2R)-3-Sulfolactate => 3-Sulfopyruvate. (2R)-3-Sulfolactate + NAD+ <=> 3-Sulfopyruvate + NADH + H+ (R07136, EC 1.1.1.37). Catalysed by malate dehydrogenase: Fluta_3158.
4) 3-Sulfopyruvate => Sulfoacetaldehyde. Reaction R05774. No gene is listed for this step.
5) Sulfoacetaldehyde => Coenzyme M. Reaction R09153. No gene is listed for this step.

Reaction sequence 2 (genes listed for only part of it):
1) 3-Phospho-D-glycerate => 3-Phosphonooxypyruvate. 3-Phospho-D-glycerate + NAD+ <=> 3-Phosphonooxypyruvate + NADH + H+ (R01513, EC 1.1.1.95). Catalysed by D-3-phosphoglycerate dehydrogenase / 2-oxoglutarate reductase: Fluta_1420, Fluta_3595.
2) 3-Phosphonooxypyruvate => O-Phospho-L-serine. O-Phospho-L-serine + 2-Oxoglutarate <=> 3-Phosphonooxypyruvate + L-Glutamate (R04173, EC 2.6.1.52). Catalysed by phosphoserine aminotransferase: Fluta_3594.
3) O-Phospho-L-serine => L-Serine. Reaction R00582. No gene is listed for this step.

Reaction sequence 3 (genes listed for only part of it):
1) Formaldehyde => Glycerone. Reaction R01440. No gene is listed for this step.
2) Glycerone => Glycerone phosphate. Reaction R01011. No gene is listed for this step.
3) Glycerone phosphate <=> D-Fructose 1,6-bisphosphate. D-Fructose 1,6-bisphosphate <=> Glycerone phosphate + D-Glyceraldehyde 3-phosphate (R01068, EC 4.1.2.13). Catalysed by fructose-bisphosphate aldolase, class II: Fluta_2370.
4) D-Fructose 1,6-bisphosphate => D-Fructose 6-phosphate. D-Fructose 1,6-bisphosphate + H2O <=> D-Fructose 6-phosphate + Orthophosphate (R00762, EC 3.1.3.11). Catalysed by fructose-1,6-bisphosphatase I: Fluta_1559.

Further reactions:
  Glycine => L-Serine. 5,10-Methylenetetrahydrofolate + Glycine + H2O <=> Tetrahydrofolate + L-Serine (R00945, EC 2.1.2.1). Catalysed by glycine hydroxymethyltransferase: Fluta_2426.
  2-Phospho-D-glycerate <=> Phosphoenolpyruvate. 2-Phospho-D-glycerate <=> Phosphoenolpyruvate + H2O (R00658, EC 4.2.1.11). Catalysed by enolase 1/2/3: Fluta_0750.
  Oxaloacetate => (S)-Malate. (S)-Malate + NAD+ <=> Oxaloacetate + NADH + H+ (R00342, EC 1.1.1.37). Catalysed by malate dehydrogenase: Fluta_3158.
  Acetate <=> Acetyl-CoA. ATP + Acetate + CoA <=> AMP + Diphosphate + Acetyl-CoA (R00235, EC 6.2.1.1). Catalysed by acetyl-CoA synthetase: Fluta_0686.
  D-Fructose 6-phosphate => D-Fructose 1,6-bisphosphate. ATP + D-Fructose 6-phosphate <=> ADP + D-Fructose 1,6-bisphosphate (R00756, EC 2.7.1.11). Catalysed by 6-phosphofructokinase 1: Fluta_2495.
  L-Serine => 5,10-Methylenetetrahydromethanopterin. L-Serine + 5,6,7,8-Tetrahydromethanopterin <=> 5,10-Methylenetetrahydromethanopterin + Glycine + H2O (R09099, EC 2.1.2.1). Catalysed by glycine hydroxymethyltransferase: Fluta_2426.
  2-Phospho-D-glycerate <=> 3-Phospho-D-glycerate (R01518, EC 5.4.2.12). Catalysed by 2,3-bisphosphoglycerate-independent phosphoglycerate mutase: Fluta_2009.

This pathway is Methane metabolism - Fluviicola taffensis.
KEGG pathway fte00680
Class: Metabolism > Energy metabolism

Methane is metabolized principally by methanotrophs and methanogens in the global carbon cycle. Methanotrophs consume methane as the only source of carbon, while methanogens produce methane as a metabolic byproduct. Methylotrophs, which are microorganisms that can obtain energy for growth by oxidizing one-carbon compounds, such as methanol and methane, are situated between methanotrophs and methanogens. Methanogens can obtain energy for growth by converting a limited number of substrates to methane under anaerobic conditions. Three types of methanogenic pathways are known: CO2 to methane, methanol to methane, and acetate to methane. Methanogens use 2-mercaptoethanesulfonate (CoM; coenzyme M) as the terminal methyl carrier in methanogenesis and have four enzymes for CoM biosynthesis. Coenzyme B-Coenzyme M heterodisulfide reductase (Hdr), requiring for the final reaction steps of methanogenic pathway, is divided into two types: cytoplasmic HdrABC in most methanogens and membrane-bound HdrED in Methanosarcina species. In methanotrophs and methyltrophs methane is oxidized to form formaldehyde, which is at the diverging point for further oxidation to CO2 for energy source and assimilation for biosynthesis. There are three pathways that convert formaldehyde to C2 or C3 compounds: serine pathway, ribulose monophosphate pathway, and xylulose monophosphate pathway. The first two pathways are found in prokaryotes and the third is found in yeast. As a special case of methylotrophs, various amines can be used as carbon sources in trimethylamine metabolism.
